Protein modification > glycosylation > N-linked glycosylation > oligosaccharyl transferase (OST) complex > component OST2
Acer truncatum, MapMan bin assignment (PLAZA 5.0)

Identifier: 18.1.1.5.2
Parent bin: Protein modification > glycosylation > N-linked glycosylation > oligosaccharyl transferase (OST) complex

Genes assigned to this bin (1):
- Atru.chr6.1524
